Glycogen biosynthesis in Enterobius vermicularis

Class: Glycan biosynthesis. Proteins placed by automatic annotation (unreviewed entries).

Member: glycogen(starch) synthase (EC 2.4.1.11). Genes: EVEC_LOCUS3667 (A0A0N4V1W0), EVEC_LOCUS10796 (A0A0N4VKV0), EVEC_LOCUS11016 (A0A0N4VLH0)
  [(1->4)-alpha-D-glucosyl](n) + UDP-alpha-D-glucose = [(1->4)-alpha-D-glucosyl](n+1) + UDP + H(+) [RHEA:18549]
Member: UTP--glucose-1-phosphate uridylyltransferase (EC 2.7.7.9). Genes: EVEC_LOCUS1769 (A0A0N4UX20), EVEC_LOCUS5748 (A0A0N4V778), EVEC_LOCUS9886 (A0A0N4VI90)
  alpha-D-glucose 1-phosphate + UTP + H(+) = UDP-alpha-D-glucose + diphosphate [RHEA:19889]
